# RNA biosynthesis > transcriptional regulation > C2C2 transcription factor superfamily > transcription factor (BBX-DBB)

Organism: Quercus lobata
Source: MapMan bin assignment (PLAZA 5.0)

Genes assigned to this bin (7):
- LOC115957776 (B-box zinc finger protein 22-like)
- BZS1 (B-box zinc finger family protein)
- LOC115969501 (B-box zinc finger protein 19-like)
- QL09p001076
- QL06p033894
- LOC115963809 (B-box zinc finger protein 24-like)
- LOC115977826 (B-box zinc finger protein 21-like)

Identifier: 15.5.1.1
Parent bin: RNA biosynthesis > transcriptional regulation > C2C2 transcription factor superfamily
